# Fatty acid biosynthesis - Nothoprocta perdicaria (Chilean tinamou)
KEGG pathway npd00061
Organism: Nothoprocta perdicaria (Chilean tinamou) (Eukaryotes > Animals > Birds > Palaeognathae)
Projected from a reference pathway through KEGG orthologs, so not all of it need apply to this organism.
Class: Metabolism > Lipid metabolism

Fatty acid biosynthesis, elongation (module M00083, complete in this genome)
Step 1: Acetyl-[acyl-carrier protein] + Malonyl-[acyl-carrier protein] => Acetoacetyl-[acp]. Acetyl-[acyl-carrier protein] + Malonyl-[acyl-carrier protein] <=> Acetoacetyl-[acp] + CO2 + Acyl-carrier protein (R04355, EC 2.3.1.179, 2.3.1.85). Catalysed by fatty acid synthase, animal type: FASN (112945330); 3-oxoacyl-[acyl-carrier-protein] synthase II: OXSM (112952668).
Step 2: Acetoacetyl-[acp] <=> (3R)-3-Hydroxybutanoyl-[acyl-carrier protein]. (3R)-3-Hydroxybutanoyl-[acyl-carrier protein] + NADP+ <=> Acetoacetyl-[acp] + NADPH + H+ (R04533, EC 2.3.1.85, 1.1.1.-). Catalysed by fatty acid synthase, animal type: FASN; carbonyl reductase 4 / 3-oxoacyl-[acyl-carrier protein] reductase beta subunit: CBR4 (112955409).
Step 3: (3R)-3-Hydroxybutanoyl-[acyl-carrier protein] <=> But-2-enoyl-[acyl-carrier protein]. (3R)-3-Hydroxybutanoyl-[acyl-carrier protein] <=> But-2-enoyl-[acyl-carrier protein] + H2O (R04428, EC 2.3.1.85, 4.2.1.-). Catalysed by fatty acid synthase, animal type: FASN; 3-hydroxyacyl-thioester dehydratase, animal type: HTD2 (112958775).
Step 4: But-2-enoyl-[acyl-carrier protein] <=> Butyryl-[acp]. Butyryl-[acp] + NADP+ <=> But-2-enoyl-[acyl-carrier protein] + NADPH + H+ (R04430, EC 2.3.1.85, 1.3.1.-). Catalysed by fatty acid synthase, animal type: FASN; mitochondrial enoyl-[acyl-carrier protein] reductase / trans-2-enoyl-CoA reductase: MECR (112950943).
Step 5: Butyryl-[acp] + Malonyl-[acyl-carrier protein] => 3-Oxohexanoyl-[acp]. Butyryl-[acp] + Malonyl-[acyl-carrier protein] <=> 3-Oxohexanoyl-[acp] + CO2 + Acyl-carrier protein (R04952, EC 2.3.1.179, 2.3.1.85). Catalysed by fatty acid synthase, animal type: FASN; 3-oxoacyl-[acyl-carrier-protein] synthase II: OXSM.
Step 6: 3-Oxohexanoyl-[acp] <=> (3R)-3-Hydroxyhexanoyl-[acyl-carrier protein]. (3R)-3-Hydroxyhexanoyl-[acyl-carrier protein] + NADP+ <=> 3-Oxohexanoyl-[acp] + NADPH + H+ (R04953, EC 2.3.1.85, 1.1.1.-). Catalysed by fatty acid synthase, animal type: FASN; carbonyl reductase 4 / 3-oxoacyl-[acyl-carrier protein] reductase beta subunit: CBR4.
Step 7: (3R)-3-Hydroxyhexanoyl-[acyl-carrier protein] <=> trans-Hex-2-enoyl-[acp]. (3R)-3-Hydroxyhexanoyl-[acyl-carrier protein] <=> trans-Hex-2-enoyl-[acp] + H2O (R04954, EC 2.3.1.85, 4.2.1.-). Catalysed by fatty acid synthase, animal type: FASN; 3-hydroxyacyl-thioester dehydratase, animal type: HTD2.
Step 8: trans-Hex-2-enoyl-[acp] <=> Hexanoyl-[acp]. Hexanoyl-[acp] + NADP+ <=> trans-Hex-2-enoyl-[acp] + NADPH + H+ (R04956, EC 2.3.1.85, 1.3.1.-). Catalysed by fatty acid synthase, animal type: FASN; mitochondrial enoyl-[acyl-carrier protein] reductase / trans-2-enoyl-CoA reductase: MECR.
Step 9: Hexanoyl-[acp] + Malonyl-[acyl-carrier protein] => 3-Oxooctanoyl-[acp]. Hexanoyl-[acp] + Malonyl-[acyl-carrier protein] <=> 3-Oxooctanoyl-[acp] + CO2 + Acyl-carrier protein (R04957, EC 2.3.1.179, 2.3.1.85). Catalysed by fatty acid synthase, animal type: FASN; 3-oxoacyl-[acyl-carrier-protein] synthase II: OXSM.
Step 10: 3-Oxooctanoyl-[acp] <=> (3R)-3-Hydroxyoctanoyl-[acyl-carrier protein]. (3R)-3-Hydroxyoctanoyl-[acyl-carrier protein] + NADP+ <=> 3-Oxooctanoyl-[acp] + NADPH + H+ (R04536, EC 2.3.1.85, 1.1.1.-). Catalysed by fatty acid synthase, animal type: FASN; carbonyl reductase 4 / 3-oxoacyl-[acyl-carrier protein] reductase beta subunit: CBR4.
Step 11: (3R)-3-Hydroxyoctanoyl-[acyl-carrier protein] <=> trans-Oct-2-enoyl-[acp]. (3R)-3-Hydroxyoctanoyl-[acyl-carrier protein] <=> trans-Oct-2-enoyl-[acp] + H2O (R04537, EC 2.3.1.85, 4.2.1.-). Catalysed by fatty acid synthase, animal type: FASN; 3-hydroxyacyl-thioester dehydratase, animal type: HTD2.
Step 12: trans-Oct-2-enoyl-[acp] <=> Octanoyl-[acp]. Octanoyl-[acp] + NADP+ <=> trans-Oct-2-enoyl-[acp] + NADPH + H+ (R04959, EC 2.3.1.85, 1.3.1.-). Catalysed by fatty acid synthase, animal type: FASN; mitochondrial enoyl-[acyl-carrier protein] reductase / trans-2-enoyl-CoA reductase: MECR.
Step 13: Octanoyl-[acp] + Malonyl-[acyl-carrier protein] => 3-Oxodecanoyl-[acp]. Octanoyl-[acp] + Malonyl-[acyl-carrier protein] <=> 3-Oxodecanoyl-[acp] + CO2 + Acyl-carrier protein (R04960, EC 2.3.1.179, 2.3.1.85). Catalysed by fatty acid synthase, animal type: FASN; 3-oxoacyl-[acyl-carrier-protein] synthase II: OXSM.
Step 14: 3-Oxodecanoyl-[acp] <=> (3R)-3-Hydroxydecanoyl-[acyl-carrier protein]. (3R)-3-Hydroxydecanoyl-[acyl-carrier protein] + NADP+ <=> 3-Oxodecanoyl-[acp] + NADPH (R04534, EC 2.3.1.85, 1.1.1.-). Catalysed by fatty acid synthase, animal type: FASN; carbonyl reductase 4 / 3-oxoacyl-[acyl-carrier protein] reductase beta subunit: CBR4.
Step 15: (3R)-3-Hydroxydecanoyl-[acyl-carrier protein] <=> trans-Dec-2-enoyl-[acp]. (3R)-3-Hydroxydecanoyl-[acyl-carrier protein] <=> trans-Dec-2-enoyl-[acp] + H2O (R04535, EC 2.3.1.85, 4.2.1.-). Catalysed by fatty acid synthase, animal type: FASN; 3-hydroxyacyl-thioester dehydratase, animal type: HTD2.
Step 16: trans-Dec-2-enoyl-[acp] <=> Decanoyl-[acp]. Decanoyl-[acp] + NADP+ <=> trans-Dec-2-enoyl-[acp] + NADPH + H+ (R04962, EC 2.3.1.85, 1.3.1.-). Catalysed by fatty acid synthase, animal type: FASN; mitochondrial enoyl-[acyl-carrier protein] reductase / trans-2-enoyl-CoA reductase: MECR.
Step 17: Decanoyl-[acp] + Malonyl-[acyl-carrier protein] => 3-Oxododecanoyl-[acp]. Decanoyl-[acp] + Malonyl-[acyl-carrier protein] <=> 3-Oxododecanoyl-[acp] + CO2 + Acyl-carrier protein (R04963, EC 2.3.1.179, 2.3.1.85). Catalysed by fatty acid synthase, animal type: FASN; 3-oxoacyl-[acyl-carrier-protein] synthase II: OXSM.
Step 18: 3-Oxododecanoyl-[acp] <=> (3R)-3-Hydroxydodecanoyl-[acyl-carrier protein]. (3R)-3-Hydroxydodecanoyl-[acyl-carrier protein] + NADP+ <=> 3-Oxododecanoyl-[acp] + NADPH + H+ (R04964, EC 2.3.1.85, 1.1.1.-). Catalysed by fatty acid synthase, animal type: FASN; carbonyl reductase 4 / 3-oxoacyl-[acyl-carrier protein] reductase beta subunit: CBR4.
Step 19: (3R)-3-Hydroxydodecanoyl-[acyl-carrier protein] <=> trans-Dodec-2-enoyl-[acp]. (3R)-3-Hydroxydodecanoyl-[acyl-carrier protein] <=> trans-Dodec-2-enoyl-[acp] + H2O (R04965, EC 2.3.1.85, 4.2.1.-). Catalysed by fatty acid synthase, animal type: FASN; 3-hydroxyacyl-thioester dehydratase, animal type: HTD2.
Step 20: trans-Dodec-2-enoyl-[acp] <=> Dodecanoyl-[acyl-carrier protein]. Dodecanoyl-[acyl-carrier protein] + NADP+ <=> trans-Dodec-2-enoyl-[acp] + NADPH + H+ (R04725, EC 2.3.1.85, 1.3.1.-). Catalysed by fatty acid synthase, animal type: FASN; mitochondrial enoyl-[acyl-carrier protein] reductase / trans-2-enoyl-CoA reductase: MECR.
Step 21: Dodecanoyl-[acyl-carrier protein] + Malonyl-[acyl-carrier protein] => 3-Oxotetradecanoyl-[acp]. Dodecanoyl-[acyl-carrier protein] + Malonyl-[acyl-carrier protein] <=> 3-Oxotetradecanoyl-[acp] + CO2 + Acyl-carrier protein (R04726, EC 2.3.1.179, 2.3.1.85). Catalysed by fatty acid synthase, animal type: FASN; 3-oxoacyl-[acyl-carrier-protein] synthase II: OXSM.
Step 22: 3-Oxotetradecanoyl-[acp] <=> (3R)-3-Hydroxytetradecanoyl-[acyl-carrier protein]. (3R)-3-Hydroxytetradecanoyl-[acyl-carrier protein] + NADP+ <=> 3-Oxotetradecanoyl-[acp] + NADPH + H+ (R04566, EC 2.3.1.85, 1.1.1.-). Catalysed by fatty acid synthase, animal type: FASN; carbonyl reductase 4 / 3-oxoacyl-[acyl-carrier protein] reductase beta subunit: CBR4.
Step 23: (3R)-3-Hydroxytetradecanoyl-[acyl-carrier protein] <=> trans-Tetradec-2-enoyl-[acp]. (3R)-3-Hydroxytetradecanoyl-[acyl-carrier protein] <=> trans-Tetradec-2-enoyl-[acp] + H2O (R04568, EC 2.3.1.85, 4.2.1.-). Catalysed by fatty acid synthase, animal type: FASN; 3-hydroxyacyl-thioester dehydratase, animal type: HTD2.
Step 24: trans-Tetradec-2-enoyl-[acp] <=> Tetradecanoyl-[acp]. Tetradecanoyl-[acp] + NADP+ <=> trans-Tetradec-2-enoyl-[acp] + NADPH + H+ (R04967, EC 2.3.1.85, 1.3.1.-). Catalysed by fatty acid synthase, animal type: FASN; mitochondrial enoyl-[acyl-carrier protein] reductase / trans-2-enoyl-CoA reductase: MECR.
Step 25: Tetradecanoyl-[acp] + Malonyl-[acyl-carrier protein] => 3-Oxohexadecanoyl-[acp]. Tetradecanoyl-[acp] + Malonyl-[acyl-carrier protein] <=> 3-Oxohexadecanoyl-[acp] + CO2 + Acyl-carrier protein (R04968, EC 2.3.1.179, 2.3.1.85). Catalysed by fatty acid synthase, animal type: FASN; 3-oxoacyl-[acyl-carrier-protein] synthase II: OXSM.
Step 26: 3-Oxohexadecanoyl-[acp] <=> (3R)-3-Hydroxypalmitoyl-[acyl-carrier protein]. (3R)-3-Hydroxypalmitoyl-[acyl-carrier protein] + NADP+ <=> 3-Oxohexadecanoyl-[acp] + NADPH + H+ (R04543, EC 2.3.1.85, 1.1.1.-). Catalysed by fatty acid synthase, animal type: FASN; carbonyl reductase 4 / 3-oxoacyl-[acyl-carrier protein] reductase beta subunit: CBR4.
Step 27: (3R)-3-Hydroxypalmitoyl-[acyl-carrier protein] <=> trans-Hexadec-2-enoyl-[acp]. (3R)-3-Hydroxypalmitoyl-[acyl-carrier protein] <=> trans-Hexadec-2-enoyl-[acp] + H2O (R04544, EC 2.3.1.85, 4.2.1.-). Catalysed by fatty acid synthase, animal type: FASN; 3-hydroxyacyl-thioester dehydratase, animal type: HTD2.
Step 28: trans-Hexadec-2-enoyl-[acp] <=> Hexadecanoyl-[acp]. Hexadecanoyl-[acp] + NADP+ <=> trans-Hexadec-2-enoyl-[acp] + NADPH + H+ (R04970, EC 2.3.1.85, 1.3.1.-). Catalysed by fatty acid synthase, animal type: FASN; mitochondrial enoyl-[acyl-carrier protein] reductase / trans-2-enoyl-CoA reductase: MECR.

Fatty acid biosynthesis, initiation (module M00082, complete in this genome)
Step 1: Acetyl-CoA <=> Malonyl-CoA. ATP + Acetyl-CoA + HCO3- <=> ADP + Orthophosphate + Malonyl-CoA (R00742, EC 6.4.1.2). Catalysed by acetyl-CoA carboxylase / biotin carboxylase 2: ACACB (112945200); acetyl-CoA carboxylase / biotin carboxylase 1: ACACA (112954576).
Step 2: Malonyl-CoA => Malonyl-[acyl-carrier protein]. Malonyl-CoA + Acyl-carrier protein <=> CoA + Malonyl-[acyl-carrier protein] (R01626, EC 2.3.1.39, 2.3.1.85). Catalysed by [acyl-carrier-protein] S-malonyltransferase: MCAT (112960089); fatty acid synthase, animal type: FASN.
Step 3: From the substrate of step 1: Acetyl-CoA => Acetyl-[acyl-carrier protein]. Acetyl-CoA + Acyl-carrier protein <=> CoA + Acetyl-[acyl-carrier protein] (R01624, EC 2.3.1.85). Catalysed by fatty acid synthase, animal type: FASN.
Step 4: Acetyl-[acyl-carrier protein] + Malonyl-[acyl-carrier protein] => Acetoacetyl-[acp]. Reaction R04355 (FASN, OXSM), as in step 1 of module M00083.

Further reactions
* Hexadecanoic acid => Palmitoyl-CoA. ATP + Hexadecanoic acid + CoA <=> AMP + Palmitoyl-CoA + Diphosphate (R01280, EC 6.2.1.3). Catalysed by long-chain-fatty-acid---CoA ligase: ACSL1 (112942605), ACSL4 (112944555), ACSL3 (112947903), ACSL6 (112953087), ACSL5 (112956990); long-chain-fatty-acid---CoA ligase: ACSBG1 (112946704), ACSBG2 (112949110).
* Acyl-[acyl-carrier protein] + Malonyl-[acyl-carrier protein] => 3-Oxoacyl-[acyl-carrier protein]. Acyl-[acyl-carrier protein] + Malonyl-[acyl-carrier protein] <=> 3-Oxoacyl-[acyl-carrier protein] + CO2 + Acyl-carrier protein (R02768, EC 2.3.1.179). Catalysed by 3-oxoacyl-[acyl-carrier-protein] synthase II: OXSM.
* 3-Oxoacyl-[acyl-carrier protein] <=> (3R)-3-Hydroxyacyl-[acyl-carrier protein]. (3R)-3-Hydroxyacyl-[acyl-carrier protein] + NADP+ <=> 3-Oxoacyl-[acyl-carrier protein] + NADPH + H+ (R02767, EC 1.1.1.-). Catalysed by carbonyl reductase 4 / 3-oxoacyl-[acyl-carrier protein] reductase beta subunit: CBR4.
* (3R)-3-Hydroxyacyl-[acyl-carrier protein] <=> trans-2,3-Dehydroacyl-[acyl-carrier protein]. (3R)-3-Hydroxyacyl-[acyl-carrier protein] <=> trans-2,3-Dehydroacyl-[acyl-carrier protein] + H2O (R10208, EC 4.2.1.-). Catalysed by 3-hydroxyacyl-thioester dehydratase, animal type: HTD2.
* trans-2,3-Dehydroacyl-[acyl-carrier protein] <=> Acyl-[acyl-carrier protein]. Acyl-[acyl-carrier protein] + NADP+ <=> trans-2,3-Dehydroacyl-[acyl-carrier protein] + NADPH + H+ (R01404, EC 1.3.1.-). Catalysed by fatty acid synthase, animal type: FASN; mitochondrial enoyl-[acyl-carrier protein] reductase / trans-2-enoyl-CoA reductase: MECR.
* Hexadecanoyl-[acp] + Malonyl-[acyl-carrier protein] => 3-Oxostearoyl-[acp]. Hexadecanoyl-[acp] + Malonyl-[acyl-carrier protein] <=> 3-Oxostearoyl-[acp] + Acyl-carrier protein + CO2 (R07762, EC 2.3.1.179). Catalysed by 3-oxoacyl-[acyl-carrier-protein] synthase II: OXSM.
* Octanoyl-[acp] => Octanoic acid. Octanoyl-[acp] + H2O <=> Acyl-carrier protein + Octanoic acid (R08157, EC 3.1.2.21). Catalysed by medium-chain acyl-[acyl-carrier-protein] hydrolase: OLAH (112947374).
* Decanoyl-[acp] => Decanoic acid. Decanoyl-[acp] + H2O <=> Acyl-carrier protein + Decanoic acid (R08158, EC 3.1.2.21). Catalysed by medium-chain acyl-[acyl-carrier-protein] hydrolase: OLAH.
* Dodecanoyl-[acyl-carrier protein] => Dodecanoic acid. Dodecanoyl-[acyl-carrier protein] + H2O <=> Acyl-carrier protein + Dodecanoic acid (R04014, EC 3.1.2.21). Catalysed by medium-chain acyl-[acyl-carrier-protein] hydrolase: OLAH.
* Tetradecanoyl-[acp] => Tetradecanoic acid. Tetradecanoyl-[acp] + H2O <=> Acyl-carrier protein + Tetradecanoic acid (R08159, EC 3.1.2.14). Catalysed by fatty acid synthase, animal type: FASN.
* Hexadecanoyl-[acp] => Hexadecanoic acid. Hexadecanoyl-[acp] + H2O <=> Acyl-carrier protein + Hexadecanoic acid (R01706, EC 2.3.1.85). Catalysed by fatty acid synthase, animal type: FASN.
* Malonyl-CoA + Acetyl-CoA => Long-chain fatty acid. Acetyl-CoA + n Malonyl-CoA + 2n NADPH + 2n H+ <=> Long-chain fatty acid + n CO2 + 2n NADP+ + (n+1) CoA + n H2O (R05188, EC 2.3.1.85). Catalysed by fatty acid synthase, animal type: FASN.
* Long-chain fatty acid => Long-chain acyl-CoA. ATP + Long-chain fatty acid + CoA <=> AMP + Diphosphate + Long-chain acyl-CoA (R00390, EC 6.2.1.3). Catalysed by long-chain-fatty-acid---CoA ligase: ACSL1, ACSL4, ACSL3, ACSL6, ACSL5; long-chain-fatty-acid---CoA ligase: ACSBG1, ACSBG2.
* Malonate => Malonyl-CoA. ATP + Malonate + CoA <=> AMP + Diphosphate + Malonyl-CoA (R12300, EC 6.2.1.76, 6.2.1.-). Catalysed by malonyl-CoA/methylmalonyl-CoA synthetase: ACSF3 (112949843).
* Long-chain acyl-[acyl-carrier protein] => Long-chain fatty acid. Long-chain acyl-[acyl-carrier protein] + H2O <=> Acyl-carrier protein + Long-chain fatty acid (R12329, EC 3.1.2.21). Catalysed by medium-chain acyl-[acyl-carrier-protein] hydrolase: OLAH.

Modules complete in this genome
* beta-Oxidation, acyl-CoA synthesis (M00086)
* Fatty acid biosynthesis, initiation (M00082)
* Fatty acid biosynthesis, elongation (M00083)
